Galactose metabolism in Streptomyces griseomycini

Class: Carbohydrate metabolism. Proteins placed by automatic annotation (unreviewed entries).

Member: galactokinase (EC 2.7.1.6). Genes: galK (FHS37_004161, A0A7W7M100)
  alpha-D-galactose + ATP = alpha-D-galactose 1-phosphate + ADP + H(+) [RHEA:13553]
Member: UDP-glucose--hexose-1-phosphate uridylyltransferase (EC 2.7.7.12). Genes: FHS37_004163 (A0A7W7M2P0)
  alpha-D-galactose 1-phosphate + UDP-alpha-D-glucose = alpha-D-glucose 1-phosphate + UDP-alpha-D-galactose [RHEA:13989]
Member: UDP-glucose 4-epimerase (EC 5.1.3.2). Genes: FHS37_004162 (A0A7W7M0W6), FHS37_005270 (A0A7W7PTX8), FHS37_005940 (A0A7W7PV47)
  UDP-alpha-D-glucose = UDP-alpha-D-galactose [RHEA:22168]
